# Insect hormone biosynthesis - Armigeres subalbatus
KEGG pathway asua00981
Organism: Armigeres subalbatus (Eukaryotes > Animals > Insects > Diptera)
Projected from a reference pathway through KEGG orthologs, so not all of it need apply to this organism.
Class: Metabolism > Metabolism of terpenoids and polyketides

Juvenile hormone biosynthesis, insects, farnesyl-PP => juvenile hormone III (module M01047, complete in this genome):
1. trans,trans-Farnesyl diphosphate => (2E,6E)-Farnesol. trans,trans-Farnesyl diphosphate + 2 H2O <=> (2E,6E)-Farnesol + 2 Orthophosphate (R08144, EC 3.1.3.-). Catalysed by farnesyl diphosphate phosphatase: 134210835, 134210836, 134213123, 134214239, 134215095, 134215096.
2. (2E,6E)-Farnesol => 2-trans,6-trans-Farnesal. (2E,6E)-Farnesol + NADP+ <=> 2-trans,6-trans-Farnesal + NADPH + H+ (R03264, EC 1.1.1.216). Catalysed by NADP+-dependent farnesol dehydrogenase: 134210890, 134215153, 134215302, 134223471, 134223472, 134223473, 134223474, 134223475, 134223476, 134223477, 134223478, 134223953, 134224780, 134227953, 134227954.
3. 2-trans,6-trans-Farnesal => Farnesoic acid. 2-trans,6-trans-Farnesal + NAD+ + H2O <=> Farnesoic acid + NADH + H+ (R08146, EC 1.2.1.3). Catalysed by aldehyde dehydrogenase (NAD+): 134211511, 134213118, 134217272, 134217273, Aldh (134223851), 134227156.
4. Farnesoic acid => Methyl farnesoate. Farnesoic acid + S-Adenosyl-L-methionine <=> Methyl farnesoate + S-Adenosyl-L-homocysteine (R08147, EC 2.1.1.325). Catalysed by juvenile hormone-III synthase: jhamt (134209549).
5. Methyl farnesoate => Juvenile hormone III. Methyl farnesoate + [Reduced NADPH---hemoprotein reductase] + Oxygen <=> Juvenile hormone III + [Oxidized NADPH---hemoprotein reductase] + H2O (R08148, EC 1.14.14.127). Catalysed by methyl farnesoate epoxidase / farnesoate epoxidase: 134214994.
6. From the product of step 3: Farnesoic acid => Juvenile hormone III acid. Farnesoic acid + [Reduced NADPH---hemoprotein reductase] + Oxygen <=> Juvenile hormone III acid + [Oxidized NADPH---hemoprotein reductase] + H2O (R10925, EC 1.14.14.128). Catalysed by methyl farnesoate epoxidase / farnesoate epoxidase: 134214994.
7. Juvenile hormone III acid => Juvenile hormone III. Juvenile hormone III acid + S-Adenosyl-L-methionine <=> Juvenile hormone III + S-Adenosyl-L-homocysteine (R08151, EC 2.1.1.325). Catalysed by juvenile hormone-III synthase: jhamt.

Molting hormone biosynthesis, insects, 2,22,25-trideoxyecdysone => ecdysone => 20-hydroxyecdysone (module M01013, complete in this genome):
1. 2,22,25-Trideoxyecdysone <=> 2,22-Dideoxyecdysone (R08133, EC 1.14.-.-). Catalysed by ecdysteroid 25-hydroxylase: phtm (134222520).
2. 2,22-Dideoxyecdysone => 2-Deoxyecdysone. 2,22-Dideoxyecdysone + Oxygen + 2 Reduced adrenal ferredoxin + 2 H+ <=> 2-Deoxyecdysone + 2 Oxidized adrenal ferredoxin + H2O (R08134, EC 1.14.15.44). Catalysed by 3-dehydro-2,22-dideoxyecdysone 22-hydroxylase: dib (134214274).
3. 2-Deoxyecdysone <=> Ecdysone (R08135, EC 1.14.-.-). Catalysed by ecdysteroid 2-hydroxylase: sad (134207388).
4. Ecdysone => 20-Hydroxyecdysone. Ecdysone + Reduced acceptor + Oxygen <=> 20-Hydroxyecdysone + Acceptor + H2O (R02374, EC 1.14.99.22). Catalysed by ecdysone 20-monooxygenase: shd (134219073).

Further reactions:
* Juvenile hormone III => Juvenile hormone III acid. Juvenile hormone III + H2O <=> Juvenile hormone III acid + Methanol (R08149, EC 3.1.1.59). Catalysed by juvenile-hormone esterase: 134217467, 134217469.
* Juvenile hormone III acid => (10S)-Juvenile hormone III acid diol. Juvenile hormone III acid + H2O <=> (10S)-Juvenile hormone III acid diol (R08152). Catalysed by juvenile hormone epoxide hydrolase: 134212726, 134212729, 134216897.
* Juvenile hormone III => (10S)-Juvenile hormone III diol. Juvenile hormone III + H2O <=> (10S)-Juvenile hormone III diol (R08153). Catalysed by juvenile hormone epoxide hydrolase: 134212726, 134212729, 134216897.
* (10S)-Juvenile hormone III diol => (10S)-Juvenile hormone III acid diol. (10S)-Juvenile hormone III diol + H2O <=> (10S)-Juvenile hormone III acid diol + Methanol (R08150, EC 3.1.1.59). Catalysed by juvenile-hormone esterase: 134217467, 134217469.
* 20-Hydroxyecdysone <=> 20,26-Dihydroxyecdysone (R08143, EC 1.14.-.-). Catalysed by 26-hydroxylase: Cyp18a1 (134222512).
* Cholesterol => 7-Dehydrocholesterol. Cholesterol + Oxygen + NADH + H+ <=> 7-Dehydrocholesterol + NAD+ + 2 H2O (R11007, EC 1.14.19.21). Catalysed by cholesterol 7-desaturase: nvd (134217994).
* 7-Dehydrocholesterol <=> 14alpha-Hydroxy-5beta-cholest-7-ene-3,6-dione (R08132). Catalysed by cytochrome P450 family 307 subfamily A: 134207955, 134216900.
* 14alpha-Hydroxy-5beta-cholest-7-ene-3,6-dione <=> 2,22-Dideoxy-3-dehydroecdysone (R08136, EC 1.14.-.-). Catalysed by ecdysteroid 25-hydroxylase: phtm.
* 2,22-Dideoxy-3-dehydroecdysone => 3-Dehydro-2-deoxyecdysone. 2,22-Dideoxy-3-dehydroecdysone + Oxygen + 2 Reduced adrenal ferredoxin + 2 H+ <=> 3-Dehydro-2-deoxyecdysone + 2 Oxidized adrenal ferredoxin + H2O (R08138, EC 1.14.15.44). Catalysed by 3-dehydro-2,22-dideoxyecdysone 22-hydroxylase: dib.
* 3-Dehydro-2-deoxyecdysone <=> 3-Dehydroecdysone (R08139, EC 1.14.-.-). Catalysed by ecdysteroid 2-hydroxylase: sad.
* Cholesterol => 7-Dehydrocholesterol. Cholesterol + Oxygen + NADPH + H+ <=> 7-Dehydrocholesterol + NADP+ + 2 H2O (R11008, EC 1.14.19.21). Catalysed by cholesterol 7-desaturase: nvd.

Modules complete in this genome:
* Molting hormone biosynthesis, insects, 2,22,25-trideoxyecdysone => ecdysone => 20-hydroxyecdysone (M01013)
* Juvenile hormone biosynthesis, insects, farnesyl-PP => juvenile hormone III (M01047)
